Phytohormone action > gibberellin > modification and degradation
Dioscorea dumetorum, MapMan bin assignment (PLAZA 5.0)

Identifier: 11.6.3
Parent bin: Phytohormone action > gibberellin
Child terms with annotated genes: Phytohormone action > gibberellin > modification and degradation > gibberellin modification enzyme (ELA) (2); Phytohormone action > gibberellin > modification and degradation > SAM-dependent carboxyl methyltransferase (GAMT) (2); Phytohormone action > gibberellin > modification and degradation > gibberellin-A12 hydration enzyme (GAS2) (1); Phytohormone action > gibberellin > modification and degradation > gibberellin 2-oxidase (Ga2-Ox) (6)

Phytohormone action > gibberellin > modification and degradation > gibberellin modification enzyme (ELA) (2):
- DDU256G0622
- DDU874G0030

Phytohormone action > gibberellin > modification and degradation > SAM-dependent carboxyl methyltransferase (GAMT) (2):
- DDU272G0203
- DDU336G0027

Phytohormone action > gibberellin > modification and degradation > gibberellin-A12 hydration enzyme (GAS2) (1):
DDU002G0508

Phytohormone action > gibberellin > modification and degradation > gibberellin 2-oxidase (Ga2-Ox) (6):
DDU272G0336, DDU256G0231, DDU526G0151, DDU479G0084, DDU314G0475, DDU879G0080
